Heme biosynthesis in Pseudorhodoplanes sinuspersici RIPI110

Genome GCF_002119765.1 (Alphaproteobacteria); 11 of 14 orthologous groups present.

- GlnS, Glutamyl-tRNA synthetase (COG0008; EC 6.1.1.17): CAK95_RS11835 (WP_086088106.1, 290 aa), CAK95_RS23050 (WP_086090046.1, 480 aa), CAK95_RS23055 (WP_086090047.1, 560 aa)
- HemL, Glutamate-1-semialdehyde aminotransferase (COG0001; EC 5.4.3.8): CAK95_RS00720 (WP_086086084.1, 555 aa), CAK95_RS20485 (WP_086089596.1, 458 aa)
- HemB, Delta-aminolevulinic acid dehydratase (porphobilinogen synthase) (COG0113; EC 4.2.1.24): CAK95_RS22395 (WP_086089938.1, 354 aa)
- HemC, Porphobilinogen deaminase (COG0181; EC 2.5.1.61): CAK95_RS08445 (WP_086087516.1, 331 aa)
- HemD, Uroporphyrinogen-III synthase (COG1587; EC 4.2.1.75): CAK95_RS08440 (WP_086087515.1, 236 aa)
- HemE, Uroporphyrinogen-III decarboxylase (COG0407; EC 4.1.1.37): CAK95_RS08075 (WP_280949854.1, 344 aa)
- HemF, Coproporphyrinogen III oxidase, oxygen-dependent (COG0408; EC 1.3.3.3): CAK95_RS00575 (WP_086086057.1, 312 aa)
- HemN, Coproporphyrinogen III oxidase, SAM-dependent (COG0635; EC 1.3.98.3): CAK95_RS08875 (WP_086091294.1, 387 aa)
- HemJ, Protoporphyrinogen oxidase HemJ (COG1981; EC 1.3.99.-): CAK95_RS08085 (WP_086087451.1, 141 aa)
- HemH, Protoheme ferro-lyase (ferrochelatase) (COG0276; EC 4.99.1.1): CAK95_RS16410 (WP_086088878.1, 352 aa)
- CysG2, Siroheme synthase (precorrin-2 oxidase/ferrochelatase domain) (COG1648; EC 1.3.1.76): CAK95_RS17040 (WP_245303439.1, 491 aa), CAK95_RS24705 (WP_086090331.1, 461 aa)
Not found in this genome: HemA (COG0373), FldA (COG0716), HemY (COG1232)
